L-isoleucine biosynthesis in Anaerostipes rhamnosivorans

Class: Amino-acid biosynthesis. Proteins placed by automatic annotation (unreviewed entries).

Sub-pathway: 2-oxobutanoate from L-threonine
Step 1 of 1: threonine ammonia-lyase (EC 4.3.1.19). Genes: AR1Y2_2320 (A0A4P8IIM7)
  L-threonine = 2-oxobutanoate + NH4(+) [RHEA:22108]

Sub-pathway: L-isoleucine from 2-oxobutanoate
Step 1 of 4: acetolactate synthase (EC 2.2.1.6). Genes: AR1Y2_1432 (A0A4P8IBQ6), AR1Y2_2102 (A0A4P8IDT5), AR1Y2_2242 (A0A4P8IEA4), AR1Y2_1737 (A0A4P8IED5), AR1Y2_2243 (A0A4P8IG27)
  2 pyruvate + H(+) = (2S)-2-acetolactate + CO2 [RHEA:25249]
Step 2 of 4: ketol-acid reductoisomerase (NADP(+)) (EC 1.1.1.86); ketol-acid reductoisomerase [NAD(P)(+)] (EC 1.1.1.383). Genes: ilvC (AR1Y2_1738, A0A4P8IBW5)
  (2R)-2,3-dihydroxy-3-methylbutanoate + NADP(+) = (2S)-2-acetolactate + NADPH + H(+) [RHEA:22068]
  (2R,3R)-2,3-dihydroxy-3-methylpentanoate + NADP(+) = (S)-2-ethyl-2-hydroxy-3-oxobutanoate + NADPH + H(+) [RHEA:13493]
Step 3 of 4: dihydroxy-acid dehydratase (EC 4.2.1.9). Genes: ilvD (AR1Y2_0263, A0A4P8IB81)
  (2R)-2,3-dihydroxy-3-methylbutanoate = 3-methyl-2-oxobutanoate + H2O [RHEA:24809]
  (2R,3R)-2,3-dihydroxy-3-methylpentanoate = (S)-3-methyl-2-oxopentanoate + H2O [RHEA:27694]
Step 3 of 4: dihydroxy-acid dehydratase (EC 4.2.1.9). Genes: ilvD (AR1Y2_2103, A0A4P8IFR3)
  (2R,3R)-2,3-dihydroxy-3-methylpentanoate = (S)-3-methyl-2-oxopentanoate + H2O [RHEA:27694]
  (2R)-2,3-dihydroxy-3-methylbutanoate = 3-methyl-2-oxobutanoate + H2O [RHEA:24809]
Step 4 of 4: branched-chain-amino-acid transaminase (EC 2.6.1.42). Genes: AR1Y2_2726 (A0A4V1EGI3)
  L-isoleucine + 2-oxoglutarate = (S)-3-methyl-2-oxopentanoate + L-glutamate [RHEA:24801]
  L-leucine + 2-oxoglutarate = 4-methyl-2-oxopentanoate + L-glutamate [RHEA:18321]
  L-valine + 2-oxoglutarate = 3-methyl-2-oxobutanoate + L-glutamate [RHEA:24813]
